L-cysteine biosynthesis in Ulvibacterium marinum

Class: Amino-acid biosynthesis. Proteins placed by automatic annotation (unreviewed entries).

Sub-pathway: L-cysteine from L-serine
Step 2 of 2: cysteine synthase (EC 2.5.1.47). Genes: cysM (D7Z94_08735, A0A3B0CBK5)
  O-acetyl-L-serine + hydrogen sulfide = L-cysteine + acetate [RHEA:14829]
